S-adenosyl-L-methionine biosynthesis in Deinococcus maricopensis DSM 21211

Class: Amino-acid biosynthesis. Proteins placed by automatic annotation (unreviewed entries).

Sub-pathway: S-adenosyl-L-methionine from L-methionine
Step 1 of 1: methionine adenosyltransferase (EC 2.5.1.6). Genes: metK (Deima_3245, E8U4K7)
  L-methionine + ATP + H2O = S-adenosyl-L-methionine + phosphate + diphosphate [RHEA:21080]
